Tartrate degradation in Pseudoponticoccus marisrubri

Class: Carbohydrate acid metabolism. Proteins placed by automatic annotation (unreviewed entries).

Sub-pathway: 2-hydroxy-3-oxosuccinate from L-tartrate
Step 1 of 1: tartrate decarboxylase (EC 4.1.1.73); D-malate dehydrogenase (decarboxylating) (EC 1.1.1.83); tartrate dehydrogenase (EC 1.1.1.93). Genes: AVJ23_21295 (A0A0W7WDX2)
  (2R,3R)-tartrate + H(+) = (R)-glycerate + CO2 [RHEA:13317]
  (R)-malate + NAD(+) = pyruvate + CO2 + NADH [RHEA:18365]
  (2R,3S)-tartrate + NAD(+) = 2-hydroxy-3-oxosuccinate + NADH + H(+) [RHEA:16457]
  (2R,3R)-tartrate + NAD(+) = 2-hydroxy-3-oxosuccinate + NADH + H(+) [RHEA:15209]
  tartrate + NAD(+) = 2-hydroxy-3-oxosuccinate + NADH + H(+) [RHEA:18853]
Step 1 of 1: tartrate dehydrogenase (EC 1.1.1.93); tartrate decarboxylase (EC 4.1.1.73); D-malate dehydrogenase (decarboxylating) (EC 1.1.1.83). Genes: AVJ23_10440 (A0A0W7WJY6)
  (2R,3S)-tartrate + NAD(+) = 2-hydroxy-3-oxosuccinate + NADH + H(+) [RHEA:16457]
  tartrate + NAD(+) = 2-hydroxy-3-oxosuccinate + NADH + H(+) [RHEA:18853]
  (2R,3R)-tartrate + H(+) = (R)-glycerate + CO2 [RHEA:13317]
  (2R,3R)-tartrate + NAD(+) = 2-hydroxy-3-oxosuccinate + NADH + H(+) [RHEA:15209]
  (R)-malate + NAD(+) = pyruvate + CO2 + NADH [RHEA:18365]
